One subsystem of AGORA2 Schlesneria paludicola DSM 18645, a genome-scale metabolic model of Schlesneria paludicola DSM 18645, version 2.01: 8 reactions and 1 gene.

- O2 [periplasm] + R788 (Fostamatinib) [periplasm] -> CO2 [periplasm] + H+ [cytosol] + phosphate [cytosol] + R406 [periplasm]. Glycerone Phosphate Phosphohydrolase (Fostamatinib), periplasmatic, no gene assigned.
- Chloramphenicol + H+ + NADPH <-> H2O + NADP+ + Nitrosochloramphenicol in the cytosol. Chloramphenicol Microbiota nitroreduction, encoded by 1123242.3.5704.peg.
- 4 H+ [cytosol] + 0.5 O2 [cytosol] + Ubiquinol-8 [cytosol] -> H2O [cytosol] + 4 H+ [periplasm] + Ubiquinone-8 [cytosol]. Cytochrome Cbb3 oxidase (Ubiquinol), periplasmatic, no gene assigned.
- Clonazepam + 3 H+ + 3 NADPH <-> 7-Aminoclonazepam + 2 H2O + 3 NADP+ in the cytosol. Clonazepam Microbiota nitroreduction, encoded by 1123242.3.5704.peg.
- glycocholate + H2O -> Cholate + Glycine + H+ in the periplasm. Glycocholate hydrolysis by bile salt hydrolase (EC 3.5.1.24), periplasmatic, no gene assigned.
- ATP [cytosol] + H2O [cytosol] + potassium [periplasm] -> ADP [cytosol] + H+ [periplasm] + potassium [cytosol] + phosphate [cytosol]. H+/K+ Gastric/Non-Gastric P-ATPase And ABC ATPase, periplasmatic (EC 3.6.3.10, 3.6.3.12), no gene assigned.
- 3 H+ + 3 NADPH + Nitrazepam, Benzalin, Neozepam <-> 7-Amino Nitrozepam + 2 H2O + 3 NADP+ in the cytosol. Nitrazepam Microbiota nitroreduction, encoded by 1123242.3.5704.peg.
- 2 H+ [periplasm] + NADH [cytosol] + NADP+ [cytosol] -> 2 H+ [cytosol] + NAD+ [cytosol] + NADPH [cytosol]. NAD(P) transhydrogenase, periplasmatic (EC 1.6.1.1), no gene assigned.

Subsystem: Drug metabolism